Lipoate biosynthesis in Thiocystis violascens DSM 198

Genome GCF_000227745.2 (Gammaproteobacteria); 2 of 3 orthologous groups present.

- LipA, Lipoate synthase (COG0320; EC 2.8.1.8): THIVI_RS09615 (WP_014778405.1, 324 aa)
  [[Fe-S] cluster scaffold protein carrying a second [4Fe-4S](2+) cluster] + N(6)-octanoyl-L-lysyl-[protein] + 2 oxidized [2Fe-2S]-[ferredoxin] + 2 S-adenosyl-L-methionine + 4 H(+) = [[Fe-S] cluster scaffold protein] + N(6)-[(R)-dihydrolipoyl]-L-lysyl-[protein] + 4 Fe(3+) + 2 hydrogen sulfide + 2 5'-deoxyadenosine + 2 L-methionine + 2 reduced [2Fe-2S]-[ferredoxin]
- LipB, Lipoate-protein ligase B (COG0321; EC 2.3.1.181): THIVI_RS18565 (WP_157174664.1, 223 aa)
  octanoyl-[ACP] + L-lysyl-[protein] = N(6)-octanoyl-L-lysyl-[protein] + holo-[ACP] + H(+)
Not found in this genome: LplA (COG0095)
